EMBL GEMs Lutibacter flavus DSM 27993: Arginine and proline metabolism
Organism: Lutibacter flavus DSM 27993
24 reactions and 24 genes.
The model file names no subsystems; reactions are grouped by the subsystem or pathway that their identifiers have in BiGG, VMH, KEGG or MetaCyc, so a group may be only a fragment of its pathway.

reaction | equation | compartment | EC | gene rule | PMID
4-aminobutyrate transaminase | 4-Aminobutanoate + 2-Oxoglutarate → L-Glutamate + Succinic semialdehyde | cytosol | 2.6.1.19 | WP_089378374.1 | -
N-acetylglutamate synthase | Acetyl-CoA + L-Glutamate → N-Acetyl-L-glutamate + CoA + H+ | cytosol | 2.3.1.1 | WP_089379451.1 | -
Acetylglutamate kinase | N-Acetyl-L-glutamate + ATP → N-Acetyl-L-glutamyl 5-phosphate + ADP | cytosol | 2.7.2.8 | WP_089379403.1 or WP_089379534.1 | -
N-acetyl-g-glutamyl-phosphate reductase | N-Acetyl-L-glutamate 5-semialdehyde + NADP+ + Phosphate ⇌ N-Acetyl-L-glutamyl 5-phosphate + H+ + NADPH | cytosol | 1.2.1.38 | WP_089379409.1 or WP_089379452.1 | -
Acetylornithine transaminase | N2-Acetyl-L-ornithine + 2-Oxoglutarate ⇌ N-Acetyl-L-glutamate 5-semialdehyde + L-Glutamate | cytosol | 2.6.1.11 | WP_089377134.1 or WP_089379407.1 or WP_089379453.1 | -
Glutamate 5-kinase | ATP + L-Glutamate → ADP + L-Glutamate 5-phosphate | cytosol | 2.7.2.11 | WP_089379405.1 | -
Glutamate-5-semialdehyde dehydrogenase | L-Glutamate 5-phosphate + H+ + NADPH → L-Glutamate 5-semialdehyde + NADP+ + Phosphate | cytosol | 1.2.1.41 | WP_089379406.1 | -
L-glutamate 5-semialdehyde dehydratase (spontaneous) | L-Glutamate 5-semialdehyde → 1-Pyrroline-5-carboxylate + H+ + H2O | cytosol | - | none (spontaneous) | -
1-pyrroline-5-carboxylate dehydrogenase | 1-Pyrroline-5-carboxylate + 2 H2O + NAD+ → L-Glutamate + H+ + NADH | cytosol | 1.5.1.12 | WP_089377123.1 or WP_089378656.1 | -
Pyrroline-5-carboxylate reductase | 1-Pyrroline-5-carboxylate + 2 H+ + NADPH → NADP+ + L-Proline | cytosol | 1.5.1.2 | WP_089379408.1 | -
Proline dehydrogenase | FAD + L-Proline → 1-Pyrroline-5-carboxylate + FADH2 + H+ | cytosol | 1.5.99.8 | WP_089377123.1 | -
Pyrroline-5-carboxylate reductase(nadh) | 1-Pyrroline-5-carboxylate + 2 H+ + NADH → NAD+ + L-Proline | cytosol | 1.5.99.8 | WP_089379408.1 | -
Succinate-semialdehyde dehydrogenase (NADP) | H2O + NADP+ + Succinic semialdehyde → 2 H+ + NADPH + Succinate | cytosol | 1.2.1.79 | WP_089379461.1 | -
Acetylornithine deacetylase | N2-Acetyl-L-ornithine + H2O → Acetate + Ornithine | cytosol | 3.5.1.16 | - | -
Ornithine carbamoyltransferase | Carbamoyl phosphate + Ornithine ⇌ L-Citrulline + H+ + Phosphate | cytosol | 2.1.3.3 | WP_089379404.1 | -
Argininosuccinate synthase | L-Aspartate + ATP + L-Citrulline → AMP + N(omega)-(L-Arginino)succinate + H+ + Diphosphate | cytosol | 6.3.4.5 | WP_089379401.1 or WP_089379410.1 | -
Argininosuccinate lyase | N(omega)-(L-Arginino)succinate ⇌ L-Arginine + Fumarate | cytosol | 4.3.2.1 | WP_089379401.1 | -
Arginine decarboxylase | L-Arginine + H+ → Agmatine + CO2 | cytosol | 4.1.1.19 | WP_089378292.1 | -
Agmatinase | Agmatine + H2O → Putrescine + Urea | cytosol | 3.5.3.11 | WP_089378291.1 | -
Putrescine Transaminase | 2-Oxoglutarate + Putrescine → 4-Aminobutanal + L-Glutamate | cytosol | 2.6.1.82 | WP_089377134.1 | -
Ornithine transaminase | 2-Oxoglutarate + Ornithine → L-Glutamate + L-Glutamate 5-semialdehyde | cytosol | 2.6.1.13 | WP_089376646.1 or WP_089377134.1 or WP_089379453.1 | -
Aminopeptidase (pro-gly) | H2O + L-Prolinylglycine → Glycine + L-Proline | cytosol | - | WP_089376403.1 | -
Arginine decarboxylase | L-Arginine + H+ → Agmatine + CO2 | periplasm | 4.1.1.19 | WP_089378292.1 | -
Carbamoyl-phosphate synthase (glutamine-hydrolysing) | 2 ATP + L-Glutamine + H2O + Bicarbonate → 2 ADP + Carbamoyl phosphate + L-Glutamate + 2 H+ + Phosphate | cytosol | 6.3.5.5 | WP_089377305.1 or WP_089378489.1 or (WP_089377305.1 and WP_089378489.1) | -